One subsystem of EMBL GEMs Polaromonas naphthalenivorans CJ2, a genome-scale metabolic model of Polaromonas naphthalenivorans CJ2: 3 reactions and 3 genes.
The model file names no subsystems; reactions are grouped by the subsystem or pathway that their identifiers have in BiGG, VMH, KEGG or MetaCyc, so a group may be only a fragment of its pathway.

reaction | equation | compartment | EC | gene rule | PMID
HSDx | L-Homoserine + Nicotinamide adenine dinucleotide <-> L-Aspartate 4-semialdehyde + H+ + Nicotinamide adenine dinucleotide - reduced | cytosol | 1.1.1.3 | WP_041376665.1 | -
L-allo-Threonine Aldolase | L-Allo-threonine -> Acetaldehyde + Glycine | cytosol | 4.1.2.5 | WP_011802280.1 or WP_011803013.1 | -
Threonine aldolase | L-Threonine -> Acetaldehyde + Glycine | cytosol | 4.1.2.5 | WP_011802280.1 or WP_011803013.1 | -

Genes: WP_041376665.1, WP_011802280.1, WP_011803013.1

Subsystem: Glycine, serine, alanine, and threonine metabolism